Organism: Peptoniphilus asaccharolyticus DSM 20463. Proteins placed by automatic annotation (unreviewed entries).

Member: formate--tetrahydrofolate ligase (EC 6.3.4.3). Genes: fhs (SAMN00017477_1517, A0A1W1V8S7)
  (6S)-5,6,7,8-tetrahydrofolate + formate + ATP = (6R)-10-formyltetrahydrofolate + ADP + phosphate [RHEA:20221]

Pathway: tetrahydrofolate interconversion (one-carbon metabolism) in Peptoniphilus asaccharolyticus DSM 20463.
